Non-phosphorylated Entner-Doudoroff pathway in Adlercreutzia equolifaciens DSM 19450

Genome GCF_000478885.1 (Actinomycetota); 2 of 11 orthologous groups present.

- GntF, Gluconate kinase (COG1070; EC 2.7.1.12): AEQU_RS09810 (WP_022740951.1, 504 aa)
- Gad, Gluconate dehydratase (COG4948; EC 4.2.1.39): AEQU_RS10940 (WP_022741558.1, 907 aa)
Not found in this genome: Gdh (COG1063), Gld (COG2303), Gnl (COG3386), GntK (COG3265), CutA (COG1529), CutB (COG1319), CutC (COG2080), GckA (COG2379), GarK (COG1929)
